S-adenosyl-L-methionine biosynthesis in Jeotgalibacillus proteolyticus

Class: Amino-acid biosynthesis. Proteins placed by automatic annotation (unreviewed entries).

Sub-pathway: S-adenosyl-L-methionine from L-methionine
Step 1 of 1: methionine adenosyltransferase (EC 2.5.1.6). Genes: metK (C4B60_06740, A0A2S5GFD4)
  L-methionine + ATP + H2O = S-adenosyl-L-methionine + phosphate + diphosphate [RHEA:21080]
